# Lipid metabolism > phytosterol biosynthesis > plant sterol pathway > obtusifoliol 14-alpha demethylase

Organism: Brassica rapa
Source: MapMan bin assignment (PLAZA 5.0)

Genes assigned to this bin (3):
- BraA01t04042Z
- BraA06t24023Z
- BraA08t35249Z

Identifier: 5.5.1.2
Parent bin: Lipid metabolism > phytosterol biosynthesis > plant sterol pathway
